L-homocysteine biosynthesis in Rhodospira trueperi

Class: Amino-acid biosynthesis. Proteins placed by automatic annotation (unreviewed entries).

Sub-pathway: L-homocysteine from S-adenosyl-L-homocysteine
Step 1 of 1: adenosylhomocysteinase (EC 3.13.2.1). Genes: ahcY (SAMN05421720_11630, A0A1G7GWE5)
  S-adenosyl-L-homocysteine + H2O = L-homocysteine + adenosine [RHEA:21708]
